Selenocysteinyl-tRNA(Sec) biosynthesis in Naasia lichenicola

Class: Aminoacyl-tRNA biosynthesis. Proteins placed by automatic annotation (unreviewed entries).

Sub-pathway: L-seryl-tRNA(Sec) from L-serine and tRNA(Sec)
Step 1 of 1: serine--tRNA ligase (EC 6.1.1.11). Genes: serS (E6C64_11680, A0A4V3WST6)
  tRNA(Sec) + L-serine + ATP = L-seryl-tRNA(Sec) + AMP + diphosphate + H(+) [RHEA:42580]
  tRNA(Ser) + L-serine + ATP = L-seryl-tRNA(Ser) + AMP + diphosphate + H(+) [RHEA:12292]
